LPS lipid A biosynthesis in Burkholderia mayonis

Class: Bacterial outer membrane biogenesis. Proteins placed by automatic annotation (unreviewed entries).

Member: glucosamine-1-phosphate N-acetyltransferase (EC 2.3.1.157); UDP-N-acetylglucosamine diphosphorylase (EC 2.7.7.23). Genes: glmU (WS70_15895, A0A1B4FHH0)
  alpha-D-glucosamine 1-phosphate + acetyl-CoA = N-acetyl-alpha-D-glucosamine 1-phosphate + CoA + H(+) [RHEA:13725]
  N-acetyl-alpha-D-glucosamine 1-phosphate + UTP + H(+) = UDP-N-acetyl-alpha-D-glucosamine + diphosphate [RHEA:13509]
Member: UDP-3-O-(3-hydroxymyristoyl)glucosamine N-acyltransferase (EC 2.3.1.191). Genes: lpxD (WS70_06920, A0A1B4FD34)
  a UDP-3-O-[(3R)-3-hydroxyacyl]-alpha-D-glucosamine + a (3R)-hydroxyacyl-[ACP] = a UDP-2-N,3-O-bis[(3R)-3-hydroxyacyl]-alpha-D-glucosamine + holo-[ACP] + H(+) [RHEA:53836]
Member: lipid-A-disaccharide synthase (EC 2.4.1.182). Genes: lpxB (WS70_06935, A0A1B4FD35)
  a lipid X + a UDP-2-N,3-O-bis[(3R)-3-hydroxyacyl]-alpha-D-glucosamine = a lipid A disaccharide + UDP + H(+) [RHEA:67828]
